One subsystem of EMBL GEMs Zymomonas mobilis subsp mobilis ATCC 10988, a genome-scale metabolic model of Zymomonas mobilis subsp mobilis ATCC 10988: 14 reactions and 24 genes.
The model file names no subsystems; reactions are grouped by the subsystem or pathway that their identifiers have in BiGG, VMH, KEGG or MetaCyc, so a group may be only a fragment of its pathway.

1. Alanyl aminopeptidase (cys-gly), EC 3.4.13.18
   Cys-Gly + H2O => L-Cysteine + Glycine  (cytosol)
   Genes: WP_011241515.1 or WP_014500280.1 or WP_014500298.1 or WP_014500515.1 or WP_014500542.1

2. Cysteine synthase  Thiosulfate, EC 2.5.1.47, 2.5.1.49, 4.2.99.8
   O-Acetyl-L-serine + Reduced thioredoxin + Thiosulfate <=> Acetate + L-Cysteine + H+ + Sulfite + Oxidized thioredoxin  (cytosol)
   Genes: WP_014500571.1

3. Cysteine Desulfhydrase, EC 4.4.1.8
   L-Cysteine + H2O => Hydrogen sulfide + Ammonium + Pyruvate  (cytosol)
   Genes: WP_014500762.1

4. Cysteine synthase, EC 2.5.1.65
   O-Acetyl-L-serine + Hydrogen sulfide => Acetate + L-Cysteine + H+  (cytosol)
   Genes: WP_011240691.1 or WP_014500571.1

5. Cysteine desulfurase
   L-Cysteine => L-Alanine + Sulfur  (cytosol)
   Genes: WP_014500515.1

6. Cysteine synthase, EC 2.5.1.47, 2.5.1.65
   O-Acetyl-L-serine + Hydrogen sulfide => Acetate + L-Cysteine  (cytosol)
   Genes: WP_014500571.1

7. Sulfite reductase  NADPH2, EC 1.8.1.2
   5 H+ + 3 NADPH + Sulfite => 3 H2O + Hydrogen sulfide + 3 NADP+  (cytosol)
   Genes: WP_012817545.1 and WP_014500915.1

8. Sulfate adenyltransferase, EC 2.7.7.4
   ATP + GTP + H2O + Sulfate => Adenosine 5'-phosphosulfate + GDP + Phosphate + Diphosphate  (cytosol)
   Genes: WP_011240421.1 or (WP_011239993.1 and WP_014500918.1)

9. Adenylyl-sulfate kinase, EC 2.7.1.25
   Adenosine 5'-phosphosulfate + ATP => ADP + H+ + 3'-Phosphoadenylyl sulfate  (cytosol)
   Genes: WP_012817548.1

10. Phosphoadenylyl-sulfate reductase (thioredoxin), EC 1.8.4.8
   3'-Phosphoadenylyl sulfate + Reduced thioredoxin => 2 H+ + Adenosine 3',5'-bisphosphate + Sulfite + Oxidized thioredoxin  (cytosol)
   Genes: WP_014500394.1 or WP_014500916.1 or (WP_014500394.1 and WP_014500916.1)

11. 3',5'-bisphosphate nucleotidase, EC 3.1.3.7
   H2O + Adenosine 3',5'-bisphosphate => AMP + Phosphate  (cytosol)
   Genes: WP_012817029.1 or WP_014500582.1

12. Phosphoadenylyl-sulfate reductase (glutaredoxin), EC 1.8.4.8
   Glutaredoxin (reduced) + 3'-Phosphoadenylyl sulfate => Glutaredoxin (oxidized) + 2 H+ + Adenosine 3',5'-bisphosphate + Sulfite  (cytosol)
   Genes: WP_011240634.1 or WP_014500916.1 or WP_014500978.1 or (WP_011240634.1 and WP_014500916.1) or (WP_014500689.1 and WP_014500916.1) or (WP_014500916.1 and WP_014500978.1)

13. Serine O-acetyltransferase, EC 2.3.1.30
   Acetyl-CoA + L-Serine <=> O-Acetyl-L-serine + CoA  (cytosol)
   Genes: WP_014500804.1 or WP_014501050.1

14. O-acetyl-L-serine sulfhydrylase, EC 2.5.1.47
   O-Acetyl-L-serine + Thiosulfate => Acetate + S-Sulfo-L-cysteine  (cytosol)
   Genes: WP_011240532.1 or WP_014500571.1

Genes: WP_012817548.1, WP_014500571.1, WP_011241515.1, WP_014500280.1, WP_014500298.1, WP_014500515.1, WP_014500542.1, WP_012817029.1, WP_014500582.1, WP_014500762.1, WP_011240691.1, WP_014500394.1, WP_014500916.1, WP_011240634.1, WP_014500978.1, WP_014500689.1, WP_011240421.1, WP_011239993.1, WP_014500918.1, WP_014500804.1, WP_014501050.1, WP_011240532.1, WP_012817545.1, WP_014500915.1

Subsystem: Cysteine Metabolism